Coenzyme F0 biosynthesis in Thermostaphylospora chromogena

Class: Cofactor biosynthesis. Proteins placed by automatic annotation (unreviewed entries).

Member: 5-amino-6-(D-ribitylamino)uracil--L-tyrosine 4-hydroxyphenyl transferase (EC 2.5.1.147); 7,8-didemethyl-8-hydroxy-5-deazariboflavin synthase (EC 4.3.1.32). Genes: SAMN04489764_2502 (A0A1H1EIT6)
  5-amino-6-(D-ribitylamino)uracil + L-tyrosine + S-adenosyl-L-methionine = 5-amino-5-(4-hydroxybenzyl)-6-(D-ribitylimino)-5,6-dihydrouracil + 2-iminoacetate + 5'-deoxyadenosine + L-methionine + H(+) [RHEA:55200]
  5-amino-5-(4-hydroxybenzyl)-6-(D-ribitylimino)-5,6-dihydrouracil + S-adenosyl-L-methionine = 7,8-didemethyl-8-hydroxy-5-deazariboflavin + 5'-deoxyadenosine + L-methionine + NH4(+) + H(+) [RHEA:55204]
